Glycerol degradation via glycerol kinase pathway in Devosia riboflavina

Class: Polyol metabolism. Proteins placed by automatic annotation (unreviewed entries).

Sub-pathway: sn-glycerol 3-phosphate from glycerol
Step 1 of 1: glycerol kinase (EC 2.7.1.30). Genes: glpK (JP75_13520, A0A087M1J5)
  glycerol + ATP = sn-glycerol 3-phosphate + ADP + H(+) [RHEA:21644]
